Purine biosynthesis in Methanococcus maripaludis S2

Genome GCF_000011585.1 (Euryarchaeota); 15 of 20 orthologous groups present.

- PurF, Glutamine phosphoribosylpyrophosphate amidotransferase (COG0034; EC 2.4.2.14): MMP_RS05915 (WP_011171090.1, 459 aa)
- PurD, Phosphoribosylamine-glycine ligase (COG0151; EC 6.3.4.13): MMP_RS02095 (WP_011170336.1, 444 aa)
- PurT, Formate-dependent phosphoribosylglycinamide formyltransferase (COG0027; EC 2.1.2.-): MMP_RS00715 (WP_011170067.1, 388 aa)
- PurL1, Phosphoribosylformylglycinamidine (FGAM) synthase, synthetase domain (COG0046; EC 6.3.5.3): MMP_RS01000 (WP_011170123.1, 989 aa)
- PurL2, Phosphoribosylformylglycinamidine (FGAM) synthase, glutamine amidotransferase domain (COG0047; EC 6.3.5.3): MMP_RS00995 (WP_048064036.1, 269 aa)
- PurM, Phosphoribosylaminoimidazole (AIR) synthetase (COG0150; EC 6.3.3.1): MMP_RS06450 (WP_011171198.1, 349 aa)
- PurE, Phosphoribosylcarboxyaminoimidazole (NCAIR) mutase (COG0041; EC 5.4.99.18): MMP_RS01520 (WP_011170226.1, 158 aa)
- PurC, Phosphoribosylaminoimidazole-succinocarboxamide (SAICAR) synthase (COG0152; EC 6.3.2.6): MMP_RS02860 (WP_011170484.1, 246 aa)
- PurB, Adenylosuccinate lyase (COG0015; EC 4.3.2.2): MMP_RS05030 (WP_011170915.1, 449 aa)
- PurP, Phosphoribosylaminoimidazolecarboxamide-formate ligase (FAICAR synthetase) (COG1759; EC 6.3.4.23): MMP_RS07080 (WP_011171317.1, 361 aa)
- PurO, Archaeal IMP cyclohydrolase (COG3363; EC 3.5.4.10): MMP_RS06750 (WP_011171254.1, 201 aa)
- PurA, Adenylosuccinate synthase (COG0104; EC 6.3.4.4): MMP_RS07370 (WP_011171376.1, 338 aa)
- GuaB, IMP dehydrogenase/GMP reductase (COG0516; EC 1.1.1.205): MMP_RS00765 (WP_011170077.1, 500 aa)
- GuaA1, GMP synthase, glutamine amidotransferase domain (COG0518; EC 6.3.5.2): MMP_RS07435 (WP_011171389.1, 189 aa)
- GuaA2, GMP synthase, PP-ATPase domain/subunit (COG0519; EC 6.3.5.2): MMP_RS04645 (WP_011170838.1, 310 aa)
Not found in this genome: PurN (COG0299), PurU (COG0788), PurS (COG1828), PurK (COG0026), PurH (COG0138)
